Organism: Calamus simplicifolius
Source: MapMan bin assignment (PLAZA 5.0)

Genes assigned to this bin (1):
- CALSI_Maker00025644

MapMan bin: Nutrient uptake > metal homeostasis > copper > regulation > bHLH-Ib-class iron/copper homeostasis regulator
Identifier: 25.4.3.1.3
Parent bin: Nutrient uptake > metal homeostasis > copper > regulation
